# Protein biosynthesis > organelle machinery > translation termination > peptide chain release factor (PrfA)

Organism: Oryza sativa ssp. japonica
Source: MapMan bin assignment (PLAZA 5.0)

Genes assigned to this bin (1):
- LOC4351050 (peptide chain release factor APG3, chloroplastic)

Identifier: 17.7.5.1
Parent bin: Protein biosynthesis > organelle machinery > translation termination
